# Vesicle trafficking > endocytic trafficking > Retromer-mediated protein recycling > Retromer complex

Organism: Oropetium thomaeum
Source: MapMan bin assignment (PLAZA 5.0)

Vesicle trafficking > endocytic trafficking > Retromer-mediated protein recycling > Retromer complex > component VPS35 (1):
Ot_Chr4_g07891

Vesicle trafficking > endocytic trafficking > Retromer-mediated protein recycling > Retromer complex > component VPS29 (1):
Ot_Chr1_g19095

Vesicle trafficking > endocytic trafficking > Retromer-mediated protein recycling > Retromer complex > component VPS26 (1):
Ot_Chr10_g25587

Identifier: 22.4.2.1
Parent bin: Vesicle trafficking > endocytic trafficking > Retromer-mediated protein recycling
Child terms with annotated genes: Vesicle trafficking > endocytic trafficking > Retromer-mediated protein recycling > Retromer complex > component VPS35 (1); Vesicle trafficking > endocytic trafficking > Retromer-mediated protein recycling > Retromer complex > component VPS29 (1); Vesicle trafficking > endocytic trafficking > Retromer-mediated protein recycling > Retromer complex > component VPS26 (1)
